Pathway: Mycolic acid biosynthesis - Sphingopyxis granuli
KEGG pathway sgi00074
Organism: Sphingopyxis granuli (Prokaryotes > Bacteria > Alphaproteobacteria > Sphingopyxis)
Derived from the reference map by orthology, which does not show that the pathway is active here.
Class: Metabolism > Lipid metabolism

Reactions
Acetyl-CoA => Malonyl-CoA. ATP + Acetyl-CoA + HCO3- <=> ADP + Orthophosphate + Malonyl-CoA (R00742, EC 6.4.1.2). Catalysed by acetyl-CoA/propionyl-CoA/long-chain acyl-CoA carboxylase, biotin carboxylase, biotin carboxyl carrier protein: accC (SGRAN_0496).
Malonyl-CoA + Acyl-carrier protein => Malonyl-[acyl-carrier protein]. Malonyl-CoA + Acyl-carrier protein <=> CoA + Malonyl-[acyl-carrier protein] (R01626, EC 2.3.1.39). Catalysed by [acyl-carrier-protein] S-malonyltransferase: SGRAN_0416, fabD (SGRAN_1459).
Very-long-chain acyl-CoA => Very-long-chain alpha-carboxyacyl-CoA. ATP + Very-long-chain acyl-CoA + HCO3- <=> ADP + Orthophosphate + Very-long-chain alpha-carboxyacyl-CoA (R13256, EC 6.4.1.-). Catalysed by acetyl-CoA/propionyl-CoA/long-chain acyl-CoA carboxylase, biotin carboxylase, biotin carboxyl carrier protein: accC.
Apo-[acyl-carrier protein] => Acyl-carrier protein. CoA + Apo-[acyl-carrier protein] <=> Adenosine 3',5'-bisphosphate + Acyl-carrier protein (R01625, EC 2.7.8.7). Catalysed by holo-[acyl-carrier protein] synthase: acpS (SGRAN_3030).
